MapMan bin: Secondary metabolism > phenolics > flavonoid biosynthesis > polyketide/acetate pathway > hydroxyacyl-CoA dehydrogenase (HCD)
Species: Durio zibethinus
Database: MapMan bin assignment (PLAZA 5.0)
Identifier: 9.2.2.1.2
Parent bin: Secondary metabolism > phenolics > flavonoid biosynthesis > polyketide/acetate pathway

Genes assigned to this bin (1):
- Duzib128G0239
